MapMan bin: Solute transport > channels > VIC superfamily > voltage-gated potassium cation channel (TPK/KCO)
Species: Gossypium hirsutum
Database: MapMan bin assignment (PLAZA 5.0)
Identifier: 24.3.2.3
Parent bin: Solute transport > channels > VIC superfamily

Genes assigned to this bin (22):
Gohir.A01G090700, Gohir.A01G090800, Gohir.A01G090900, Gohir.A05G150700, Gohir.A06G136000, Gohir.A06G156200, Gohir.A06G197900, Gohir.A08G121400, Gohir.A09G007200, Gohir.A11G104100, Gohir.A13G133600, Gohir.D01G076000, Gohir.D01G076100, Gohir.D01G076200, Gohir.D05G153150, Gohir.D06G141200, Gohir.D06G162500, Gohir.D06G205300, Gohir.D08G142700, Gohir.D09G006400, Gohir.D11G108900, Gohir.D13G136900
